# Caprolactam degradation - Paraconexibacter antarcticus
KEGG pathway parn00930
Organism: Paraconexibacter antarcticus (Prokaryotes > Bacteria > Actinomycetota > Paraconexibacter)
Derived from the reference map by orthology, which does not show that the pathway is active here.
Class: Metabolism > Xenobiotics biodegradation and metabolism

[Reactions]
5-Carboxy-2-pentenoyl-CoA => (3S)-3-Hydroxyadipyl-CoA. 5-Carboxy-2-pentenoyl-CoA + H2O <=> (3S)-3-Hydroxyadipyl-CoA (R06942, EC 4.2.1.17). Catalysed by enoyl-CoA hydratase: NBH00_01270, NBH00_08380, NBH00_03305; 3-hydroxyacyl-CoA dehydrogenase / enoyl-CoA hydratase / 3-hydroxybutyryl-CoA epimerase: NBH00_04375.
(3S)-3-Hydroxyadipyl-CoA => 3-Oxoadipyl-CoA. (3S)-3-Hydroxyadipyl-CoA + NAD+ <=> 3-Oxoadipyl-CoA + NADH + H+ (R06941, EC 1.1.1.35). Catalysed by 3-hydroxyacyl-CoA dehydrogenase / enoyl-CoA hydratase / 3-hydroxybutyryl-CoA epimerase: NBH00_04375.
Cyclohexane => Cyclohexanol. Cyclohexane + Oxygen + NADH + H+ <=> Cyclohexanol + NAD+ + H2O (R06945, EC 1.14.15.3). Catalysed by alkane 1-monooxygenase: NBH00_11540.
